One subsystem of EMBL GEMs Labrenzia aggregata RMAR6 6, a genome-scale metabolic model of Labrenzia aggregata RMAR6 6: 25 reactions and 8 genes.
The model file names no subsystems; reactions are grouped by the subsystem or pathway that their identifiers have in BiGG, VMH, KEGG or MetaCyc, so a group may be only a fragment of its pathway.

reaction | equation | compartment | EC | gene rule | PMID
DHCINM transport via diffusion  extracellular to periplasm | 3,4-Dihydroxy-trans-cinnamate [extracellular space] <=> 3,4-Dihydroxy-trans-cinnamate [periplasm] | several | - | - | -
3OXOADPt LPAREN ex RPAREN | 3-Oxoadipate [extracellular space] <=> 3-Oxoadipate [periplasm] | several | - | - | -
4-hydroxybenzaldehyde transport via diffusion (extracellular to periplasm) | 4-Hydroxybenzaldehyde [extracellular space] <=> 4-Hydroxybenzaldehyde [periplasm] | several | - | WP_077290683.1 or WP_077291318.1 | -
4-Hydroxybenzoate transport (extracellular) | 4-Hydroxybenzoate [extracellular space] <=> 4-Hydroxybenzoate [periplasm] | several | - | WP_077290683.1 or WP_077291318.1 | -
Arsenate transporter (extracellular to periplasm) | Arsenate [extracellular space] <=> Arsenate [periplasm] | several | - | WP_077290683.1 or WP_077291318.1 | -
Benzaldehyde transport via diffusion (Extra-organism to periplasm) | Benzaldehyde [periplasm] <=> Benzaldehyde [extracellular space] | several | - | WP_077290683.1 or WP_077291318.1 | -
Fatty acid (dodecanoate) transport via facilitated irreversible diffusion (extracellular to periplasm) | Dodecanoate (n-C12:0) [extracellular space] => Dodecanoate (n-C12:0) [periplasm] | several | - | WP_055655313.1 | -
Ferulate transport via diffusion  extracellular to periplasm | Ferulate [extracellular space] <=> Ferulate [periplasm] | several | - | - | -
Guanine transport via diffusion (extracellular to periplasm) | Guanine [extracellular space] <=> Guanine [periplasm] | several | - | WP_077290683.1 or WP_077291318.1 | -
Hexadecanoate transport via facilitated irreversible diffusion (extracellular to periplasm) | Hexadecanoate (n-C16:0) [extracellular space] => Hexadecanoate (n-C16:0) [periplasm] | several | - | WP_055655313.1 | -
Hexadecenoate transport via facilitated irreversible diffusion (extracellular to periplasm) | Hexadecenoate (n-C16:1) [extracellular space] => Hexadecenoate (n-C16:1) [periplasm] | several | - | WP_055655313.1 | -
4-hydroxyphenylacetate transport via diffusion (extracellular to periplasm) | 4-Hydroxyphenylacetate [extracellular space] <=> 4-Hydroxyphenylacetate [periplasm] | several | - | WP_023000007.1 or WP_077290049.1 | -
Isobutyrate transport via diffusion (extracellular to periplasm) | Isobutyrate [extracellular space] <=> Isobutyrate [periplasm] | several | - | WP_077290683.1 or WP_077291318.1 | -
KDO(2)-lipid IV A transport via vector (periplasm to extracellular) | KDO(2)-lipid IV(A) [periplasm] => KDO(2)-lipid IV(A) [extracellular space] | several | - | - | -
Octadecanoate transport via facilitated irreversible diffusion (extracellular to periplasm) | Octadecanoate (n-C18:0) [extracellular space] => Octadecanoate (n-C18:0) [periplasm] | several | - | WP_055655313.1 | -
Octadecenoate (n-C18:1) transport via facilitated irreversible diffusion (extracellular to periplasm) | Octadecenoate (n-C18:1) [extracellular space] => Octadecenoate (n-C18:1) [periplasm] | several | - | WP_055655313.1 | -
Oxalate:Formate antiporter (extracellular to periplasm) | Oxalate [extracellular space] <=> Oxalate [periplasm] | several | - | WP_077290683.1 or WP_077291318.1 | -
Toluene  outer membrane porin transport | Toluene [extracellular space] <=> Toluene [periplasm] | several | - | WP_077290683.1 or WP_077291318.1 | -
Tetradecanoate transport via facilitated irreversible diffusion (extracellular to periplasm) | Tetradecanoate (n-C14:0) [extracellular space] => Tetradecanoate (n-C14:0) [periplasm] | several | - | WP_055655313.1 | -
Tetradecenoate transport via facilitated irreversible diffusion (extracellular to periplasm) | Tetradecenoate (n-C14:1) [extracellular space] => Tetradecenoate (n-C14:1) [periplasm] | several | - | WP_055655313.1 | -
Uridine transport via diffusion (extracellular to periplasm) | Uridine [extracellular space] <=> Uridine [periplasm] | several | - | - | -
Novobiocin transport via diffusion (extracellular to periplasm) | Novobiocin [extracellular space] <=> Novobiocin [periplasm] | several | - | none (spontaneous) | -
Novobiocin transport via TolC system | H+ [periplasm] + Novobiocin [periplasm] => H+ [cytosol] + Novobiocin [extracellular space] | several | - | WP_062486849.1 and WP_077293347.1 and WP_077293727.1 | -
Rifampin transport via diffusion (extracellular to periplasm) | Rifampin [extracellular space] <=> Rifampin [periplasm] | several | - | none (spontaneous) | -
Rifampin transport via TolC system | H+ [periplasm] + Rifampin [periplasm] => H+ [cytosol] + Rifampin [extracellular space] | several | - | WP_062486849.1 and WP_077293347.1 and WP_077293727.1 | -

Genes: WP_077290683.1, WP_077291318.1, WP_055655313.1, WP_023000007.1, WP_077290049.1, WP_062486849.1, WP_077293347.1, WP_077293727.1

Subsystem: Transport, Outer Membrane